Organism: Citrus clementina
Source: MapMan bin assignment (PLAZA 5.0)

Genes assigned to this bin (1):
- LOC18039522 (protein CLP1 homolog)

MapMan bin: RNA processing > RNA 3'-end processing > mRNA polyadenylation > Cleavage Factor II (CF-IIm) complex > component Clp1
Identifier: 16.3.1.5.1
Parent bin: RNA processing > RNA 3'-end processing > mRNA polyadenylation > Cleavage Factor II (CF-IIm) complex
